Naphthalene degradation - Bacillus altitudinis
KEGG pathway balt00626
Organism: Bacillus altitudinis (Prokaryotes > Bacteria > Bacilli > Bacillus)
Derived from the reference map by orthology, which does not show that the pathway is active here.
Class: Metabolism > Xenobiotics biodegradation and metabolism

Reactions
  1-Hydroxymethylnaphthalene => 1-Naphthaldehyde. 1-Hydroxymethylnaphthalene + NAD+ <=> 1-Naphthaldehyde + NADH + H+ (R06917, EC 1.1.1.1). Catalysed by S-(hydroxymethyl)glutathione dehydrogenase / alcohol dehydrogenase: CFN77_01520.
  (2-Naphthyl)methanol => 2-Naphthaldehyde. (2-Naphthyl)methanol + NAD+ <=> 2-Naphthaldehyde + NADH + H+ (R06927, EC 1.1.1.1). Catalysed by S-(hydroxymethyl)glutathione dehydrogenase / alcohol dehydrogenase: CFN77_01520.
